# RNA biosynthesis > organelle machinery > RNA polymerase activities > plastid-encoded RNA polymerase (PEP) complex > regulatory co-factor components > FSD2-interacting component PRDA1

Organism: Brassica rapa
Source: MapMan bin assignment (PLAZA 5.0)

Genes assigned to this bin (2):
- BraA06t26831Z
- BraA09t36088Z

Identifier: 15.6.1.2.3.10
Parent bin: RNA biosynthesis > organelle machinery > RNA polymerase activities > plastid-encoded RNA polymerase (PEP) complex > regulatory co-factor components
